UMP biosynthesis via de novo pathway in Solilutibacter tolerans

Class: Pyrimidine metabolism. Proteins placed by automatic annotation (unreviewed entries).

Sub-pathway: (S)-dihydroorotate from bicarbonate
Step 1 of 3: carbamoyl-phosphate synthase (glutamine-hydrolyzing) (EC 6.3.5.5); glutaminase (EC 3.5.1.2). Genes: carA (SAMN05421546_2048, A0A1N6WG18)
  hydrogencarbonate + L-glutamine + 2 ATP + H2O = carbamoyl phosphate + L-glutamate + 2 ADP + phosphate + 2 H(+) [RHEA:18633]
  L-glutamine + H2O = L-glutamate + NH4(+) [RHEA:15889]
Step 1 of 3: carbamoyl-phosphate synthase (glutamine-hydrolyzing) (EC 6.3.5.5); carbamoyl-phosphate synthase (ammonia) (EC 6.3.4.16). Genes: carB (SAMN05421546_2050, A0A1N6WGQ7)
  hydrogencarbonate + L-glutamine + 2 ATP + H2O = carbamoyl phosphate + L-glutamate + 2 ADP + phosphate + 2 H(+) [RHEA:18633]
  hydrogencarbonate + NH4(+) + 2 ATP = carbamoyl phosphate + 2 ADP + phosphate + 2 H(+) [RHEA:18029]
Step 2 of 3: aspartate carbamoyltransferase (EC 2.1.3.2). Genes: pyrB (SAMN05421546_1513, A0A1N6TZY4)
  carbamoyl phosphate + L-aspartate = N-carbamoyl-L-aspartate + phosphate + H(+) [RHEA:20013]

Sub-pathway: orotate from (S)-dihydroorotate (quinone route)
Step 1 of 1: dihydroorotate dehydrogenase (quinone) (EC 1.3.5.2). Genes: pyrD (SAMN05421546_1824, A0A1N6VMR8)
  (S)-dihydroorotate + a quinone = orotate + a quinol [RHEA:30187]

Sub-pathway: UMP from orotate
Step 1 of 2: orotate phosphoribosyltransferase (EC 2.4.2.10). Genes: pyrE (SAMN05421546_0831, A0A1N6QXL2)
  orotidine 5'-phosphate + diphosphate = orotate + 5-phospho-alpha-D-ribose 1-diphosphate [RHEA:10380]
Step 2 of 2: orotidine-5'-phosphate decarboxylase (EC 4.1.1.23). Genes: pyrF (SAMN05421546_0186, A0A1N6NAP8)
  orotidine 5'-phosphate + H(+) = UMP + CO2 [RHEA:11596]
